Peptidoglycan biosynthesis in Flavobacterium macacae

Class: Cell wall biogenesis. Proteins placed by automatic annotation (unreviewed entries).

Member: D-alanine--D-alanine ligase (EC 6.3.2.4). Genes: ddl (EG849_13335, A0A3P3W491)
  2 D-alanine + ATP = D-alanyl-D-alanine + ADP + phosphate + H(+) [RHEA:11224]
Member: UDP-N-acetylmuramate dehydrogenase (EC 1.3.1.98). Genes: murB (EG849_06025, A0A3P3WEN7)
  UDP-N-acetyl-alpha-D-muramate + NADP(+) = UDP-N-acetyl-3-O-(1-carboxyvinyl)-alpha-D-glucosamine + NADPH + H(+) [RHEA:12248]
Member: glutamate racemase (EC 5.1.1.3). Genes: murI (EG849_13205, A0A3P3W4Q6)
  L-glutamate = D-glutamate [RHEA:12813]
Member: UDP-N-acetylmuramoyl-L-alanine--D-glutamate ligase (EC 6.3.2.9). Genes: murD (EG849_02390, A0A3P3WGS7)
  UDP-N-acetyl-alpha-D-muramoyl-L-alanine + D-glutamate + ATP = UDP-N-acetyl-alpha-D-muramoyl-L-alanyl-D-glutamate + ADP + phosphate + H(+) [RHEA:16429]
Member: UDP-N-acetylglucosamine 1-carboxyvinyltransferase (EC 2.5.1.7). Genes: murA (EG849_06435, A0A3P3WHB5)
  phosphoenolpyruvate + UDP-N-acetyl-alpha-D-glucosamine = UDP-N-acetyl-3-O-(1-carboxyvinyl)-alpha-D-glucosamine + phosphate [RHEA:18681]
Member: UDP-N-acetylmuramate--L-alanine ligase (EC 6.3.2.8). Genes: murC (EG849_02375, A0A3P3WF03)
  UDP-N-acetyl-alpha-D-muramate + L-alanine + ATP = UDP-N-acetyl-alpha-D-muramoyl-L-alanine + ADP + phosphate + H(+) [RHEA:23372]
Member: UDP-N-acetylmuramoyl-L-alanyl-D-glutamate--2,6-diaminopimelate ligase (EC 6.3.2.13). Genes: murE (EG849_02400, A0A3P3WF32)
  UDP-N-acetyl-alpha-D-muramoyl-L-alanyl-D-glutamate + meso-2,6-diaminopimelate + ATP = UDP-N-acetyl-alpha-D-muramoyl-L-alanyl-gamma-D-glutamyl-meso-2,6-diaminopimelate + ADP + phosphate + H(+) [RHEA:23676]
Member: peptidoglycan glycosyltransferase (EC 2.4.99.28). Genes: mtgA (EG849_11550, A0A3P3W4C8)
  [GlcNAc-(1->4)-Mur2Ac(oyl-L-Ala-gamma-D-Glu-L-Lys-D-Ala-D-Ala)](n)-di-trans,octa-cis-undecaprenyl diphosphate + beta-D-GlcNAc-(1->4)-Mur2Ac(oyl-L-Ala-gamma-D-Glu-L-Lys-D-Ala-D-Ala)-di-trans,octa-cis-undecaprenyl diphosphate = [GlcNAc-(1->4)-Mur2Ac(oyl-L-Ala-gamma-D-Glu-L-Lys-D-Ala-D-Ala)](n+1)-di-trans,octa-cis-undecaprenyl diphosphate + di-trans,octa-cis-undecaprenyl diphosphate + H(+) [RHEA:23708]
Member: UDP-N-acetylmuramoyl-tripeptide--D-alanyl-D-alanine ligase (EC 6.3.2.10). Genes: murF (EG849_08835, A0A3P3W9N8)
  D-alanyl-D-alanine + UDP-N-acetyl-alpha-D-muramoyl-L-alanyl-gamma-D-glutamyl-meso-2,6-diaminopimelate + ATP = UDP-N-acetyl-alpha-D-muramoyl-L-alanyl-gamma-D-glutamyl-meso-2,6-diaminopimeloyl-D-alanyl-D-alanine + ADP + phosphate + H(+) [RHEA:28374]
Member: phospho-N-acetylmuramoyl-pentapeptide-transferase (EC 2.7.8.13). Genes: mraY (EG849_02395, A0A3P3WI88)
  UDP-N-acetyl-alpha-D-muramoyl-L-alanyl-gamma-D-glutamyl-meso-2,6-diaminopimeloyl-D-alanyl-D-alanine + di-trans,octa-cis-undecaprenyl phosphate = di-trans,octa-cis-undecaprenyl diphospho-N-acetyl-alpha-D-muramoyl-L-alanyl-D-glutamyl-meso-2,6-diaminopimeloyl-D-alanyl-D-alanine + UMP [RHEA:28386]
Member: undecaprenyldiphospho-muramoylpentapeptide beta-N-acetylglucosaminyltransferase (EC 2.4.1.227). Genes: murG (EG849_02380, A0A3P3WHK4)
  di-trans,octa-cis-undecaprenyl diphospho-N-acetyl-alpha-D-muramoyl-L-alanyl-D-glutamyl-meso-2,6-diaminopimeloyl-D-alanyl-D-alanine + UDP-N-acetyl-alpha-D-glucosamine = di-trans,octa-cis-undecaprenyl diphospho-[N-acetyl-alpha-D-glucosaminyl-(1->4)]-N-acetyl-alpha-D-muramoyl-L-alanyl-D-glutamyl-meso-2,6-diaminopimeloyl-D-alanyl-D-alanine + UDP + H(+) [RHEA:31227]
Other members. Genes: EG849_09120 (A0A3P3W7D2), EG849_11680 (A0A3P3W7N9), EG849_06150 (A0A3P3WBK7)
